Upstream protein: Acsl4
Organism: Rattus norvegicus (translated from human by orthology)
Modification: phosphorylation
Evidence: text mining, prediction, high-throughput screens or automatic expansion of pathway diagrams; not curated as such by hand; the effect may be indirect
Protein name: Long-chain-fatty-acid--CoA ligase 4

Proteins and sites reported downstream:
Mtor: Ser2448 [REACH; PMID 26536660]
Ptk2: Tyr397 [REACH; PMID 26536660]
Rps6kb1: Thr389 [REACH; PMID 26536660]; Thr412 [REACH; PMID 26536660]